EMBL GEMs Micromonospora inyonensis DSM 46123: Folate Metabolism
Organism: Micromonospora inyonensis DSM 46123
14 reactions and 13 genes.
The model file names no subsystems; reactions are grouped by the subsystem or pathway that their identifiers have in BiGG, VMH, KEGG or MetaCyc, so a group may be only a fragment of its pathway.

1. Folate reductase (FOLR2), EC 1.5.1.3
   NADPH + Folate => 7,8-Dihydrofolate + NADP+  (cytosol)

2. Glycolaldehyde dehydrogenase (GCALDD), EC 1.2.1.21
   Glycolaldehyde + H2O + NAD+ => Glycolate + 2 H+ + NADH  (cytosol)
   Genes: WP_091456940.1 or WP_091459083.1 or WP_091463092.1

3. Glycine Cleavage System (GLYCL), EC 2.1.2.10
   Glycine + NAD+ + 5,6,7,8-Tetrahydrofolate => CO2 + 5,10-Methylenetetrahydrofolate + NADH + Ammonium  (cytosol)
   Genes: WP_091461603.1

4. Methylenetetrahydrofolate dehydrogenase (NADP) (MTHFD), EC 1.5.1.5
   5,10-Methylenetetrahydrofolate + NADP+ <=> 5,10-Methenyltetrahydrofolate + NADPH  (cytosol)
   Genes: WP_091451558.1 or WP_091453949.1

5. Methenyltetrahydrofolate cyclohydrolase (MTHFC), EC 3.5.4.9
   H2O + 5,10-Methenyltetrahydrofolate <=> 10-Formyltetrahydrofolate + H+  (cytosol)
   Genes: WP_091451558.1 or WP_091453949.1

6. Tetrahydrofolate aminomethyltransferase (THFAT), EC 2.1.2.10
   H2O + 5,10-Methenyltetrahydrofolate => 5-Formyltetrahydrofolate + H+  (cytosol)
   Genes: WP_091462035.1

7. Aminomethyltransferase (FOMETRi), EC 2.1.2.10
   5-Formyltetrahydrofolate + H+ => H2O + 5,10-Methenyltetrahydrofolate  (cytosol)
   Genes: WP_091459690.1

8. 5 formethyltetrahydrofolate cyclo ligase (FTHFCL), EC 6.3.3.2
   5-Formyltetrahydrofolate + ATP => ADP + 5,10-Methenyltetrahydrofolate + Phosphate  (cytosol)
   Genes: WP_091456707.1

9. Methylenetetrahydrofolate dehydrogenase  NAD (MTHFD2i), EC 1.5.1.15
   5,10-Methylenetetrahydrofolate + NAD+ => 5,10-Methenyltetrahydrofolate + NADH  (cytosol)
   Genes: WP_091451558.1 or WP_091453949.1

10. 5,10-methylenetetrahydrofolate reductase (NADH) (MTHFR2), EC 1.5.1.20
   2 H+ + 5,10-Methylenetetrahydrofolate + NADH => 5-Methyltetrahydrofolate + NAD+  (cytosol)
   Genes: WP_091459843.1

11. 5,10-methylenetetrahydrofolate reductase (NADH) (MTHFR2_1), EC 1.5.1.20
   H+ + 5,10-Methylenetetrahydrofolate + NADH => 5-Methyltetrahydrofolate + NAD+  (cytosol)
   Genes: WP_091459843.1

12. 5 10 methylenetetrahydrofolatereductase  NADPH (MTHFR3), EC 1.5.1.20
   2 H+ + 5,10-Methylenetetrahydrofolate + NADPH => 5-Methyltetrahydrofolate + NADP+  (cytosol)
   Genes: WP_091459843.1

13. 2-amino-4-hydroxy-6-hydroxymethyldihydropteridine diphosphokinase (HPPK)
   ATP + 2 Amino 4 hydroxy 6 hydroxymethyl 7 8 dihydropteridine => AMP + H+ + 2 Amino 4 hydroxy 6 hydroxymethyl 7 8 dihydropteridine diphosphate  (cytosol)
   Genes: WP_091452857.1

14. Dihydropteroate synthase (FOLD3), EC 2.5.1.15
   4-Aminobenzoate + 2 Amino 4 hydroxy 6 hydroxymethyl 7 8 dihydropteridine diphosphate => Dihydropteroate + Diphosphate  (cytosol)
   Genes: WP_091452863.1 or WP_091456556.1